Pyridoxal 5'-phosphate salvage in Hymenobacter lutimineralis

Class: Cofactor metabolism. Proteins placed by automatic annotation (unreviewed entries).

Sub-pathway: pyridoxal 5'-phosphate from pyridoxine 5'-phosphate
Step 1 of 1: pyridoxal 5'-phosphate synthase (EC 1.4.3.5). Genes: pdxH (FY528_13015, A0A5D6V138)
  pyridoxine 5'-phosphate + O2 = pyridoxal 5'-phosphate + H2O2 [RHEA:15149]
  pyridoxamine 5'-phosphate + O2 + H2O = pyridoxal 5'-phosphate + H2O2 + NH4(+) [RHEA:15817]
